UMP biosynthesis via salvage pathway in Phytophthora rubi

Class: Pyrimidine metabolism. Proteins placed by automatic annotation (unreviewed entries).

Sub-pathway: UMP from uridine
Step 1 of 1: uridine/cytidine kinase (EC 2.7.1.48). Genes: PR003_g2245 (A0A6A4FYT4)
  cytidine + ATP = CMP + ADP + H(+) [RHEA:24674]
  uridine + ATP = UMP + ADP + H(+) [RHEA:16825]

Not placed at a step:
Other members. Genes: PR003_g7221 (A0A6A4FMG8)
